Organism: Cucurbita maxima. Proteins placed by automatic annotation (unreviewed entries).

Member: UDP-glucose 4-epimerase (EC 5.1.3.2). Genes: LOC111469065 (A0A6J1I1S9), LOC111468910 (A0A6J1I3S5), LOC111480760 (A0A6J1J0C8), LOC111483422 (A0A6J1J4U1), LOC111491520 (A0A6J1K859)
  UDP-alpha-D-glucose = UDP-alpha-D-galactose [RHEA:22168]
Other members. Genes: LOC111479740 (A0A6J1IZ13)

Pathway: galactose metabolism (carbohydrate metabolism) in Cucurbita maxima.
